Pathway: Chronic myeloid leukemia - Pan paniscus (bonobo)
KEGG pathway pps05220
Organism: Pan paniscus (bonobo) (Eukaryotes > Animals > Mammals > Primates)
Projected from a reference pathway through KEGG orthologs, so not all of it need apply to this organism.
Class: Human Diseases > Cancer: specific types

Interactions and regulation (reference wiring, genes placed by orthology)
* ABL1/BCR activates GRB2 and STAT5A/100989105 [STAT5B].
* ABL1/BCR activates the complex of CRKL/CRK + CBL and SHC1 group (SHC1, SHC2, SHC3, SHC4) by phosphorylation.
* ABL1/BCR acts indirectly on MYC.
* The complex of CRKL/CRK + CBL activates PIK3CD group (PIK3CD, PIK3CB, PIK3CA, PIK3R2, PIK3R3, PIK3R1).
* PIK3CD group is linked to AKT3/AKT1/AKT2 via Phosphatidylinositol-3,4,5-trisphosphate.
* AKT3/AKT1/AKT2 activates CHUK group (CHUK, IKBKB, IKBKG, 117977645 [IKBKG]) and MDM2 by phosphorylation.
* AKT3/AKT1/AKT2 inhibits BAD and CDKN1B by phosphorylation.
* BAD inhibits BCL2L1.
* CHUK group phosphorylates NFKBIA.
* MDM2 inhibits TP53.
* GRB2 activates GAB2 and SOS1/SOS2.
* GAB2 activates PIK3CD group and PTPN11/100967833 [PTPN11].
* SOS1/SOS2 activates HRAS/KRAS/NRAS.
* HRAS/KRAS/NRAS activates BRAF/RAF1/ARAF.
* BRAF/RAF1/ARAF activates MAP2K1/MAP2K2/100988437 [MAP2K2] by phosphorylation.
* MAP2K1/MAP2K2/100988437 [MAP2K2] activates MAPK3/MAPK1 by phosphorylation.
* STAT5A/100989105 [STAT5B] induces expression of BCL2L1.
* NFKB1/RELA dissociates from NFKBIA.
* CDKN2A has lost its interaction with MDM2.
* TP53 induces expression of CDKN1A.
* CDKN1A inhibits the complex of CDK4/CDK6 + CCND1.
* The complex of CDK4/CDK6 + CCND1 phosphorylates RB1.
* CDKN2A has lost its interaction with the complex of CDK4/CDK6 + CCND1.
* TP53 has lost its interaction with CDKN1A, GADD45B/GADD45A/GADD45G, BAX, BAK1/100992204 [BAK], DDB2 and POLK.
* E2F1/E2F2/E2F3 dissociates from RB1.
* TGFB1/TGFB2/TGFB3 activates the complex of TGFBR2 + TGFBR1.
* The complex of TGFBR2 + TGFBR1 activates SMAD3 by phosphorylation.
* SMAD4 binds SMAD3.
* MECOM activates the complex of HDAC2/HDAC1 + CTBP1/CTBP2.
* MECOM/RUNX1 activates the complex of HDAC2/HDAC1 + CTBP1/CTBP2.

Genes
* PIK3CD (100989732): phosphatidylinositol 4,5-bisphosphate 3-kinase catalytic subunit delta isoform isoform X1 [K00922; EC 2.7.1.153]
* PIK3CB (100990108): phosphatidylinositol 4,5-bisphosphate 3-kinase catalytic subunit beta isoform isoform X1 [K00922; EC 2.7.1.153]
* PIK3CA (100990828): phosphatidylinositol 4,5-bisphosphate 3-kinase catalytic subunit alpha isoform [K00922; EC 2.7.1.153]
* CDK4 (100976294): cyclin-dependent kinase 4 isoform X2 [K02089; EC 2.7.11.22]
* CDK6 (100981258): cyclin-dependent kinase 6 isoform X1 [K02091; EC 2.7.11.22]
* BAD (100988665): bcl2-associated agonist of cell death [K02158]
* BAX (100991820): apoptosis regulator BAX isoform X3 [K02159]
* NFKB1 (100979341): nuclear factor NF-kappa-B p105 subunit isoform X1 [K02580]
* PIK3R2 (100969981): phosphatidylinositol 3-kinase regulatory subunit beta [K02649]
* PIK3R3 (100986080): phosphatidylinositol 3-kinase regulatory subunit gamma isoform X2 [K02649]
* PIK3R1 (100994315): phosphatidylinositol 3-kinase regulatory subunit alpha isoform X1 [K02649]
* HRAS (100993386): GTPase HRas isoform X1 [K02833]
* SOS1 (100972953): son of sevenless homolog 1 isoform X1 [K03099]
* SOS2 (100980038): LOW QUALITY PROTEIN: son of sevenless homolog 2 [K03099]
* POLK (100989542): DNA polymerase kappa isoform X1 [K03511; EC 2.7.7.7]
* GRB2 (100993451): growth factor receptor-bound protein 2 [K04364]
* BRAF (100971666): serine/threonine-protein kinase B-raf isoform X1 [K04365; EC 2.7.11.1]
* RAF1 (100972902): RAF proto-oncogene serine/threonine-protein kinase isoform X1 [K04366; EC 2.7.11.1]
* MAP2K1 (100988422): dual specificity mitogen-activated protein kinase kinase 1 [K04368; EC 2.7.12.2]
* MAP2K2 (100977025): dual specificity mitogen-activated protein kinase kinase 2 isoform X3 [K04369; EC 2.7.12.2]
* 100988437: dual specificity mitogen-activated protein kinase kinase 2-like [K04369; EC 2.7.12.2]
* MAPK3 (100979542): mitogen-activated protein kinase 3 isoform X1 [K04371; EC 2.7.11.24]
* MAPK1 (100995567): mitogen-activated protein kinase 1 [K04371; EC 2.7.11.24]
* MYC (103786410): myc proto-oncogene protein [K04377]
* TGFBR2 (100985497): TGF-beta receptor type-2 isoform X1 [K04388; EC 2.7.11.30]
* GADD45B (100982764): growth arrest and DNA damage-inducible protein GADD45 beta isoform X2 [K04402]
* GADD45A (100990548): growth arrest and DNA damage-inducible protein GADD45 alpha [K04402]
* GADD45G (100992917): growth arrest and DNA damage-inducible protein GADD45 gamma [K04402]
* CRKL (100973798): crk-like protein [K04438]
* CRK (100976587): adapter molecule crk isoform X1 [K04438]
* TP53 (100973941): cellular tumor antigen p53 isoform X2 [K04451]
* AKT3 (100969217): RAC-gamma serine/threonine-protein kinase isoform X3 [K04456; EC 2.7.11.1]
* AKT1 (100969444): RAC-alpha serine/threonine-protein kinase [K04456; EC 2.7.11.1]
* AKT2 (100991804): RAC-beta serine/threonine-protein kinase isoform X1 [K04456; EC 2.7.11.1]
* MECOM (100994741): histone-lysine N-methyltransferase MECOM isoform X7 [K04462; EC 2.1.1.367]
* CHUK (100995228): inhibitor of nuclear factor kappa-B kinase subunit alpha isoform X1 [K04467; EC 2.7.11.10]
* CTBP1 (100976410): C-terminal-binding protein 1 isoform X3 [K04496; EC 1.1.1.428]
* CTBP2 (100983301): C-terminal-binding protein 2 isoform X2 [K04496; EC 1.1.1.428]
* SMAD4 (100991127): mothers against decapentaplegic homolog 4 isoform X1 [K04501]
* CCND1 (100995605): G1/S-specific cyclin-D1 isoform X2 [K04503]
* BCL2L1 (100979809): bcl-2-like protein 1 isoform X2 [K04570]
* TGFBR1 (100984463): TGF-beta receptor type-1 isoform X1 [K04674; EC 2.7.11.30]
* CBL (100988815): E3 ubiquitin-protein ligase CBL [K04707; EC 2.3.2.27]
* NFKBIA (100972867): NF-kappa-B inhibitor alpha [K04734]
* RELA (100988429): transcription factor p65 isoform X1 [K04735]
* HDAC2 (100978715): histone deacetylase 2 [K06067; EC 3.5.1.98]
* HDAC1 (100980497): histone deacetylase 1 [K06067; EC 3.5.1.98]
* SHC1 (100993361): SHC-transforming protein 1 isoform X9 [K06279]
* RB1 (100973837): retinoblastoma-associated protein isoform X1 [K06618]
* ABL1 (100994981): tyrosine-protein kinase ABL1 isoform X1 [K06619; EC 2.7.10.2]
* E2F3 (100986032): transcription factor E2F3 isoform X1 [K06620]
* CDKN2A (100975637): cyclin-dependent kinase inhibitor 2A isoform X1 [K06621]
* CDKN1B (100985362): cyclin-dependent kinase inhibitor 1B [K06624]
* CDKN1A (100977916): cyclin-dependent kinase inhibitor 1 [K06625]
* MDM2 (100968756): E3 ubiquitin-protein ligase Mdm2 isoform X1 [K06643; EC 2.3.2.27]
* IKBKB (100989390): inhibitor of nuclear factor kappa-B kinase subunit beta isoform X1 [K07209; EC 2.7.11.10]
* IKBKG (100987483): NF-kappa-B essential modulator isoform X1 [K07210]
* 117977645: NF-kappa-B essential modulator-like isoform X1 [K07210]
* 100967833: LOW QUALITY PROTEIN: tyrosine-protein phosphatase non-receptor type 11-like [K07293; EC 3.1.3.48]
* PTPN11 (100970556): tyrosine-protein phosphatase non-receptor type 11 isoform X1 [K07293; EC 3.1.3.48]
* KRAS (100990801): GTPase KRas isoform X1 [K07827]
* NRAS (100970465): GTPase NRas isoform X2 [K07828]
* GAB2 (100979620): GRB2-associated-binding protein 2 isoform X1 [K08091]
* RUNX1 (100985479): runt-related transcription factor 1 isoform X1 [K08367]
* ARAF (100990590): serine/threonine-protein kinase A-Raf isoform X1 [K08845; EC 2.7.11.1]
* BCR (100975253): breakpoint cluster region protein isoform X1 [K08878; EC 2.7.11.1]
* E2F2 (100984393): transcription factor E2F2 [K09389]
* DDB2 (100972583): DNA damage-binding protein 2 isoform X3 [K10140]
* STAT5A (100988550): signal transducer and activator of transcription 5A isoform X1 [K11223]
* 100989105: signal transducer and activator of transcription 5B isoform X1 [K11224]
* TGFB1 (100980947): transforming growth factor beta-1 proprotein isoform X2 [K13375]
* TGFB2 (100985755): transforming growth factor beta-2 proprotein isoform X2 [K13376]
* TGFB3 (100990987): transforming growth factor beta-3 proprotein [K13377]
* BAK1 (100983246): bcl-2 homologous antagonist/killer isoform X1 [K14021]
* 100992204: bcl-2 homologous antagonist/killer-like [K14021]
* SHC2 (100974798): SHC-transforming protein 2 isoform X1 [K17447]
* SHC3 (100972624): SHC-transforming protein 3 isoform X2 [K17448]
* SHC4 (100991042): SHC-transforming protein 4 isoform X1 [K17449]
* E2F1 (100983073): transcription factor E2F1 isoform X1 [K17454]
* SMAD3 (100993322): mothers against decapentaplegic homolog 3 isoform X1 [K23605]
